Pathway: Mismatch repair - Acidaminococcus timonensis
KEGG pathway atio03430
Organism: Acidaminococcus timonensis (Prokaryotes > Bacteria > other Bacillota > Acidaminococcus)
The steps and any description are KEGG's general ones. This genome's genes are matched to them by orthology.
Only part of this genome's gene assignments is listed here.
Class: Genetic Information Processing > Replication and repair

Genes:
* dnaE (ACFWTX_08650): DNA polymerase III subunit alpha [K02337; EC 2.7.7.7]
* dnaN (ACFWTX_06180): DNA polymerase III subunit beta [K02338; EC 2.7.7.7]
* mutS (ACFWTX_10615): DNA mismatch repair protein MutS [K03555]
* mutL (ACFWTX_10620): DNA mismatch repair protein MutL [K03572]
* xseA (ACFWTX_00130): exodeoxyribonuclease VII large subunit [K03601; EC 3.1.11.6]
* mutS2 (ACFWTX_09660): DNA mismatch repair protein MutS2 [K07456]
